Malonyl-CoA biosynthesis in Lineolata rhizophorae

Class: Lipid metabolism. Proteins placed by automatic annotation (unreviewed entries).

Sub-pathway: malonyl-CoA from acetyl-CoA
Step 1 of 1: biotin carboxylase (EC 6.3.4.14); acetyl-CoA carboxylase (EC 6.4.1.2). Genes: BDY21DRAFT_374326 (A0A6A6NRN4)
  N(6)-biotinyl-L-lysyl-[protein] + hydrogencarbonate + ATP = N(6)-carboxybiotinyl-L-lysyl-[protein] + ADP + phosphate + H(+) [RHEA:13501]
  hydrogencarbonate + acetyl-CoA + ATP = malonyl-CoA + ADP + phosphate + H(+) [RHEA:11308]
